FMN biosynthesis in Thermococcus aciditolerans

Class: Cofactor biosynthesis. Proteins placed by automatic annotation (unreviewed entries).

Sub-pathway: FMN from riboflavin (CTP route)
Step 1 of 1: CTP-dependent riboflavin kinase (EC 2.7.1.161). Genes: ribK (FPV09_03210, A0A5C0SM92)
  riboflavin + CTP = CDP + FMN + H(+) [RHEA:25021]
